L-phenylalanine degradation in Aspergillus sclerotioniger CBS 115572

Class: Amino-acid degradation. Proteins placed by automatic annotation (unreviewed entries).

Sub-pathway: acetoacetate and fumarate from L-phenylalanine
Step 6 of 6: fumarylacetoacetase (EC 3.7.1.2). Genes: BO94DRAFT_558503 (A0A317W1R9), BO94DRAFT_382643 (A0A317X0T8), BO94DRAFT_614567 (A0A317X7B9)
  4-fumarylacetoacetate + H2O = acetoacetate + fumarate + H(+) [RHEA:10244]

Not placed at a step:
Other members. Genes: BO94DRAFT_624450 (A0A317WLA1), BO94DRAFT_533344 (A0A317WZT6), BO94DRAFT_533166 (A0A317X283), BO94DRAFT_513026 (A0A317X4N3), BO94DRAFT_459320 (A0A317X602)
